# Virion - Hepatitis viruses - Giardia lamblia
KEGG pathway gla03272
Organism: Giardia lamblia (Eukaryotes > Protists > Metamonada > Diplomonads)
Genes are placed on KEGG's reference pathway by orthology. The organism may not use every step.
Only part of this genome's gene assignments is listed here.
Class: Genetic Information Processing > Information processing in viruses

Genes:
- GL50803_0015472: Vacuolar protein sorting 46a [K12197]
- GL50803_0024947: Vacuolar protein sorting 46b [K12197]
